Organism: Pseudoroseomonas cervicalis ATCC 49957. Proteins placed by automatic annotation (unreviewed entries).

Sub-pathway: D-alanine from L-alanine
Step 1 of 1: alanine racemase (EC 5.1.1.1). Genes: alr (HMPREF0731_0520, D5RHG1)
  L-alanine = D-alanine [RHEA:20249]

Pathway: D-alanine biosynthesis (amino-acid biosynthesis) in Pseudoroseomonas cervicalis ATCC 49957.
